Pathway: Lipopolysaccharide biosynthesis - Allochromatium tepidum
KEGG pathway atep00540
Organism: Allochromatium tepidum (Prokaryotes > Bacteria > other Gammaproteobacteria > Allochromatium)
The steps and any description are KEGG's general ones. This genome's genes are matched to them by orthology.
Class: Metabolism > Glycan biosynthesis and metabolism

[KDO2-lipid A biosynthesis, Raetz pathway, LpxL-LpxM type (module M00060, partly present)]
1. UDP-N-acetyl-alpha-D-glucosamine => UDP-3-O-(3-hydroxytetradecanoyl)-N-acetylglucosamine. (3R)-3-Hydroxytetradecanoyl-[acyl-carrier protein] + UDP-N-acetyl-alpha-D-glucosamine <=> Acyl-carrier protein + UDP-3-O-(3-hydroxytetradecanoyl)-N-acetylglucosamine (R04567, EC 2.3.1.129). Catalysed by UDP-N-acetylglucosamine acyltransferase: lpxA_1 (Atep_05320), lpxA_2 (Atep_22710).
2. UDP-3-O-(3-hydroxytetradecanoyl)-N-acetylglucosamine => UDP-3-O-(3-hydroxytetradecanoyl)-D-glucosamine. UDP-3-O-(3-hydroxytetradecanoyl)-N-acetylglucosamine + H2O <=> UDP-3-O-(3-hydroxytetradecanoyl)-D-glucosamine + Acetate (R04587, EC 3.5.1.108). Catalysed by UDP-3-O-[3-hydroxymyristoyl] N-acetylglucosamine deacetylase: lpxC (Atep_03100).
3. UDP-3-O-(3-hydroxytetradecanoyl)-D-glucosamine => UDP-2,3-bis(3-hydroxytetradecanoyl)glucosamine. UDP-3-O-(3-hydroxytetradecanoyl)-D-glucosamine + (3R)-3-Hydroxytetradecanoyl-[acyl-carrier protein] <=> UDP-2,3-bis(3-hydroxytetradecanoyl)glucosamine + Acyl-carrier protein (R04550, EC 2.3.1.191). Catalysed by UDP-3-O-[3-hydroxymyristoyl] glucosamine N-acyltransferase: lpxD (Atep_22690).
4. UDP-2,3-bis(3-hydroxytetradecanoyl)glucosamine => Lipid X. UDP-2,3-bis(3-hydroxytetradecanoyl)glucosamine + H2O <=> UMP + Lipid X (R04549, EC 3.6.1.54). Catalysed by UDP-2,3-diacylglucosamine hydrolase: lpxH (Atep_14100).
5. UDP-2,3-bis(3-hydroxytetradecanoyl)glucosamine + Lipid X => Lipid A disaccharide. UDP-2,3-bis(3-hydroxytetradecanoyl)glucosamine + Lipid X <=> UDP + Lipid A disaccharide (R04606, EC 2.4.1.182). Catalysed by lipid-A-disaccharide synthase: lpxB (Atep_22720).
6. Lipid A disaccharide => 2,3,2'3'-Tetrakis(3-hydroxytetradecanoyl)-D-glucosaminyl-1,6-beta-D-glucosamine 1,4'-bisphosphate. ATP + Lipid A disaccharide <=> ADP + 2,3,2'3'-Tetrakis(3-hydroxytetradecanoyl)-D-glucosaminyl-1,6-beta-D-glucosamine 1,4'-bisphosphate (R04657, EC 2.7.1.130). Catalysed by tetraacyldisaccharide 4'-kinase: lpxK (Atep_20120).
7. 2,3,2'3'-Tetrakis(3-hydroxytetradecanoyl)-D-glucosaminyl-1,6-beta-D-glucosamine 1,4'-bisphosphate => 3-Deoxy-D-manno-octulosonyl-lipid IV(A). 2,3,2'3'-Tetrakis(3-hydroxytetradecanoyl)-D-glucosaminyl-1,6-beta-D-glucosamine 1,4'-bisphosphate + CMP-3-deoxy-D-manno-octulosonate <=> 3-Deoxy-D-manno-octulosonyl-lipid IV(A) + CMP (R04658, EC 2.4.99.12). Catalysed by 3-deoxy-D-manno-octulosonic-acid transferase: waaA (Atep_19170).
8. 3-Deoxy-D-manno-octulosonyl-lipid IV(A) => KDO2-lipid IVA. 3-Deoxy-D-manno-octulosonyl-lipid IV(A) + CMP-3-deoxy-D-manno-octulosonate <=> KDO2-lipid IVA + CMP (R05074, EC 2.4.99.13). Catalysed by 3-deoxy-D-manno-octulosonic-acid transferase: waaA.
9. KDO2-lipid IVA => Lauroyl-KDO2-lipid IV(A). Dodecanoyl-[acyl-carrier protein] + KDO2-lipid IVA <=> Lauroyl-KDO2-lipid IV(A) + Acyl-carrier protein (R05146, EC 2.3.1.241). Catalysed by Kdo2-lipid IVA lauroyltransferase/acyltransferase: Atep_01570, lpxL (Atep_17110).
10. Lauroyl-KDO2-lipid IV(A) => KDO2-lipid A. Reaction R05075. No gene is listed for this step.

[Further reactions]
  Octadecanoyl-[acyl-carrier protein] + H. pylori KDO2-lipid IVA <=> Stearoyl-KDO2-lipid IVA + Acyl-carrier protein (R12193, EC 2.3.1.-). Catalysed by Kdo2-lipid IVA lauroyltransferase/acyltransferase: Atep_01570, lpxL.
  3-Deoxy-D-manno-octulosonyl-lipid IV(A) + CMP-3-deoxy-D-manno-octulosonate <=> Di[3-deoxy-D-manno-octulosonyl]-lipid IV(A) + CMP (R06285, EC 2.4.99.13). Catalysed by 3-deoxy-D-manno-octulosonic-acid transferase: waaA.

[Other genes on the map]
  Atep_25660: glycosyl transferase [K02841; EC 2.4.99.23]
